Target: Hmgcr
Organism: Rattus norvegicus (translated from human by orthology)
Identifier: A0A8I6A6Z9

Regulation collected from pathway and interaction resources:
1. Amfr inhibits Hmgcr [BioGRID, SIGNOR; PMID 37703797, 25003069]
2. Myc (Myc proto-oncogene protein) activates Hmgcr [SPIKE; PMID 17093053]
3. Prkaca inhibits Hmgcr [HPRD, HPRD-phos, PhosphoPoint, PhosphoSite, SIGNOR, iPTMnet; PMID 2369897]
4. Syvn1 inhibits Hmgcr [SIGNOR; PMID 14593114]
5. Signalling regulators without a cited paper, each inhibits Hmgcr: Prkag2 [KEGG]; Sod1 [Wang]
6. Srebf2 induces transcription of Hmgcr [ARACNe-GTEx, DoRothEA-A, ENCODE-proximal, ExTRI, GEREDB, NTNU.Curated, SIGNOR, TRRUST, DoRothEA confidence A; PMID 17448444, 18413311, 19288057, 20936497, 21944868, 31848472]
7. Srebf1 (Sterol regulatory element-binding protein 1) induces transcription of Hmgcr [ENCODE-proximal, ExTRI, NTNU.Curated, ReMap, TFactS, DoRothEA confidence A; PMID 18413311, 9651391]
8. A0A0G2JSI8 regulates transcription of Hmgcr [HTRIdb; PMID 20610535]
9. A6HJ62 induces transcription of Hmgcr [TFactS; PMID 16293640]
10. A6K6Z2 induces transcription of Hmgcr [TFactS; PMID 16100571]
11. Crebbp induces transcription of Hmgcr [TFactS; PMID 9651391]
12. Foxo1 (Forkhead box protein O1) induces transcription of Hmgcr [TFactS; PMID 16100571]
13. Stat5b induces transcription of Hmgcr [TFactS; PMID 16293640]
14. Transcription factors without a cited paper, each regulates transcription of Hmgcr: A6HC66 [TFe, DoRothEA confidence A]
15. Binding partners, no direction known: Hmgcr [HINT, HPRD; PMID 10698924, 11349148, 17574411, 17574412, 18072721, 18155906, 18540668]; Insig1 [BioGRID, HPRD, SPIKE; PMID 19458199, 20458442, 24371122, 12535518, 16189514]; LOC120102490 [BioGRID, HPRD, SPIKE; PMID 19458199, 20458442, 24371122, 12535518, 16189514]; Stard13 [HPRD, InnateDB; PMID 14697242]; Ubiad1 [HINT, IntAct, Lit-BM-17; PMID 23169578, 33961781]